MapMan bin: RNA processing > pre-mRNA splicing > U12-type-intron-specific minor spliceosome > U11 small nuclear ribonucleoprotein particle (snRNP) > protein factor (U11-35K)
Species: Carpinus fangiana
Database: MapMan bin assignment (PLAZA 5.0)
Identifier: 16.2.4.1.1
Parent bin: RNA processing > pre-mRNA splicing > U12-type-intron-specific minor spliceosome > U11 small nuclear ribonucleoprotein particle (snRNP)

Genes assigned to this bin (1):
- Cfa015770
